Organism: Sphingobacterium olei. Proteins placed by automatic annotation (unreviewed entries).

Sub-pathway: L-histidine from 5-phospho-alpha-D-ribose 1-diphosphate
Step 1 of 9: ATP phosphoribosyltransferase (EC 2.4.2.17). Genes: hisG (FAZ15_17735, A0A4V5MKG8)
  1-(5-phospho-beta-D-ribosyl)-ATP + diphosphate = 5-phospho-alpha-D-ribose 1-diphosphate + ATP [RHEA:18473]
Step 3 of 9: phosphoribosyl-AMP cyclohydrolase (EC 3.5.4.19); phosphoribosyl-ATP diphosphatase (EC 3.6.1.31). Genes: hisI (FAZ15_11485, A0A4U0P0Q6)
  1-(5-phospho-beta-D-ribosyl)-5'-AMP + H2O = 1-(5-phospho-beta-D-ribosyl)-5-[(5-phospho-beta-D-ribosylamino)methylideneamino]imidazole-4-carboxamide [RHEA:20049]
  1-(5-phospho-beta-D-ribosyl)-ATP + H2O = 1-(5-phospho-beta-D-ribosyl)-5'-AMP + diphosphate + H(+) [RHEA:22828]
Step 4 of 9: 1-(5-phosphoribosyl)-5-[(5-phosphoribosylamino)methylideneamino]imidazole-4-carboxamide isomerase (EC 5.3.1.16). Genes: hisA (FAZ15_11475, A0A4V5MN76)
  1-(5-phospho-beta-D-ribosyl)-5-[(5-phospho-beta-D-ribosylamino)methylideneamino]imidazole-4-carboxamide = 5-[(5-phospho-1-deoxy-D-ribulos-1-ylimino)methylamino]-1-(5-phospho-beta-D-ribosyl)imidazole-4-carboxamide [RHEA:15469]
Step 5 of 9: imidazole glycerol-phosphate synthase (EC 4.3.2.10). Genes: hisF (FAZ15_11480, A0A4U0P0D4)
  5-[(5-phospho-1-deoxy-D-ribulos-1-ylimino)methylamino]-1-(5-phospho-beta-D-ribosyl)imidazole-4-carboxamide + L-glutamine = D-erythro-1-(imidazol-4-yl)glycerol 3-phosphate + 5-amino-1-(5-phospho-beta-D-ribosyl)imidazole-4-carboxamide + L-glutamate + H(+) [RHEA:24793]
Step 5 of 9: imidazole glycerol-phosphate synthase (EC 4.3.2.10); glutaminase (EC 3.5.1.2). Genes: hisH (FAZ15_11470, A0A4U0P088)
  5-[(5-phospho-1-deoxy-D-ribulos-1-ylimino)methylamino]-1-(5-phospho-beta-D-ribosyl)imidazole-4-carboxamide + L-glutamine = D-erythro-1-(imidazol-4-yl)glycerol 3-phosphate + 5-amino-1-(5-phospho-beta-D-ribosyl)imidazole-4-carboxamide + L-glutamate + H(+) [RHEA:24793]
  L-glutamine + H2O = L-glutamate + NH4(+) [RHEA:15889]
Step 6 of 9: imidazoleglycerol-phosphate dehydratase (EC 4.2.1.19); histidinol-phosphatase (EC 3.1.3.15). Genes: hisB (FAZ15_11465, A0A4U0P091)
  D-erythro-1-(imidazol-4-yl)glycerol 3-phosphate = 3-(imidazol-4-yl)-2-oxopropyl phosphate + H2O [RHEA:11040]
  L-histidinol phosphate + H2O = L-histidinol + phosphate [RHEA:14465]
Step 7 of 9: histidinol-phosphate transaminase (EC 2.6.1.9). Genes: hisC (FAZ15_11460, A0A4U0P0E7)
  L-histidinol phosphate + 2-oxoglutarate = 3-(imidazol-4-yl)-2-oxopropyl phosphate + L-glutamate [RHEA:23744]
Step 9 of 9: histidinol dehydrogenase (EC 1.1.1.23). Genes: hisD (FAZ15_17730, A0A4U0NGC0)
  L-histidinol + 2 NAD(+) + H2O = L-histidine + 2 NADH + 3 H(+) [RHEA:20641]

Pathway: L-histidine biosynthesis (amino-acid biosynthesis) in Sphingobacterium olei.
